L-leucine biosynthesis in Blautia hansenii DSM 20583

Class: Amino-acid biosynthesis. Proteins placed by automatic annotation (unreviewed entries).

Sub-pathway: L-leucine from 3-methyl-2-oxobutanoate
Step 1 of 4: 2-isopropylmalate synthase (EC 2.3.3.13). Genes: leuA (BLAHAN_04948, C9L6E1)
  3-methyl-2-oxobutanoate + acetyl-CoA + H2O = (2S)-2-isopropylmalate + CoA + H(+) [RHEA:21524]
Step 2 of 4: 3-isopropylmalate dehydratase (EC 4.2.1.33). Genes: leuD (BLAHAN_04964, C9L6F5), leuC (BLAHAN_04965, C9L6F6)
  (2R,3S)-3-isopropylmalate = (2S)-2-isopropylmalate [RHEA:32287]
Step 3 of 4: 3-isopropylmalate dehydrogenase (EC 1.1.1.85). Genes: leuB (BLAHAN_05542, C9L823)
  (2R,3S)-3-isopropylmalate + NAD(+) = 4-methyl-2-oxopentanoate + CO2 + NADH [RHEA:32271]
Step 4 of 4: branched-chain-amino-acid transaminase (EC 2.6.1.42). Genes: ilvE (BLAHAN_06324, C9LA75)
  L-leucine + 2-oxoglutarate = 4-methyl-2-oxopentanoate + L-glutamate [RHEA:18321]
  L-valine + 2-oxoglutarate = 3-methyl-2-oxobutanoate + L-glutamate [RHEA:24813]
  L-isoleucine + 2-oxoglutarate = (S)-3-methyl-2-oxopentanoate + L-glutamate [RHEA:24801]
